Alanine and aspartate metabolism in Fusobacterium gonidiaformans 3 1 5R
Subsystem of AGORA2 Fusobacterium gonidiaformans 3 1 5R, a genome-scale metabolic model of Fusobacterium gonidiaformans 3 1 5R, version 2.01. It holds 8 reactions and 10 genes.

1. Alanine Racemase, EC 5.1.1.1
   L-alanine <=> D-alanine  (cytosol)
   Genes: 469605.7.1334.peg or 469605.7.1447.peg

2. D-alanine--D-alanine ligase (EC 6.3.2.4)
   2 D-alanine + ATP => ADP + D-Alanyl-D-alanine + H+ + phosphate  (cytosol)
   Genes: 469605.3.peg.1340

3. Argininosuccinate Lyase, EC 4.3.2.1
   N(omega)-(L-Arginino)succinate <=> L-arginine + Fumarate  (cytosol)
   Genes: 469605.7.1414_25.peg

4. Argininosuccinate Synthase, EC 6.3.4.5
   L-aspartate + ATP + L-citrulline => AMP + N(omega)-(L-Arginino)succinate + H+ + Diphosphate  (cytosol)
   Genes: 469605.3.peg.

5. asparagine synthetase, EC 6.3.1.1
   L-aspartate + ATP + Ammonium => AMP + L-asparagine + H+ + Diphosphate  (cytosol)
   Genes: 469605.7.493.peg

6. L-Asparagine Amidohydrolase / Cyanoamino Acid Metabolism / Nitrogen Metabolism Ec:3.5.1.1 Ec:3.5.1.38
   L-asparagine + H2O => L-aspartate + Ammonium  (cytosol)
   Genes: 469605.7.483_16.peg

7. L-aspartase, EC 4.3.1.1
   L-aspartate => Fumarate + Ammonium  (cytosol)
   Genes: 469605.3.peg.1227

8. Aspartate Transaminase, EC 2.6.1.1
   2-Oxoglutarate + L-aspartate <=> L-glutamate + Oxaloacetate  (cytosol)
   Genes: 469605.7.1392.peg or 469605.7.209.peg

Genes: 469605.3.peg.1340, 469605.7.1334.peg, 469605.7.1447.peg, 469605.7.1414_25.peg, 469605.3.peg., 469605.7.493.peg, 469605.3.peg.1227, 469605.7.1392.peg, 469605.7.209.peg, 469605.7.483_16.peg